MXD3: predicted functional interactions
Reactome functional interaction network. Organism: Homo sapiens.

MXD3 has a predicted functional interaction (classifier score) with BRMS1 (0.91), BRMS1L (0.91), MAX (0.95), MNT (0.93), MXD1 (0.93), MXI1 (0.94), RCOR3 (0.91), SAP130 (0.91), SAP30 (0.91), SAP30L (0.91), SIM1 (0.89), SUDS3 (0.93).